Pathway: Bacterial invasion of epithelial cells - Pygoscelis adeliae (Adelie penguin)
KEGG pathway padl05100
Organism: Pygoscelis adeliae (Adelie penguin) (Eukaryotes > Animals > Birds > other Neoaves)
Projected from a reference pathway through KEGG orthologs, so not all of it need apply to this organism.
Only part of this genome's gene assignments is listed here.
Class: Human Diseases > Infectious disease: bacterial

## Interactions and regulation (reference wiring, genes placed by orthology)
CTNNB1 is linked to CTNNA3/CTNNA1/CTNNA2 and ARHGAP10 (relation type not given).
ARHGAP10 activates ACTB.
CBL ubiquitinates MET.
MET phosphorylates GAB1.
GAB1 activates PIK3R3 group (PIK3R3, PIK3R1, PIK3R2, PIK3CA, PIK3CB, PIK3CD) and CRKL/CRK.
PIK3R3 group activates CDC42.
CDC42 activates WASL.
WASL activates ACTR2 group (ACTR2, ACTR3B, ARPC5, ARPC3, ARPC1A, ARPC1B, ARPC2, 103918500 [ACTR3]).
ACTR2 group activates ACTB.
CRKL/CRK activates DOCK1.
DOCK1 activates RAC1.
RAC1 activates WASF1/WASF2.
WASF1/WASF2 activates ACTR2 group.
SRC activates CTTN/103924108 [CTTN] and PTK2.
CTTN/103924108 [CTTN] activates DNM3/DNM1/DNM2.
FN1 activates ITGB1.
ITGB1 activates ILK.
ILK phosphorylates PXN.
PXN activates ACTB.
ARHGEF26 activates 103912140 [RHOG]/103923340 [RHOG].
103912140 [RHOG]/103923340 [RHOG] activates ELMO2 group (ELMO2, ELMO3, 103923971 [ELMO1], 103923990 [ELMO1]).
ELMO2 group activates DOCK1.
RHOA activates ACTB.
VCL activates ACTB.

## Genes
PIK3CA (103914966): LOW QUALITY PROTEIN: phosphatidylinositol 4,5-bisphosphate 3-kinase catalytic subunit alpha isoform [K00922; EC 2.7.1.153]
PIK3CB (103917840): phosphatidylinositol 4,5-bisphosphate 3-kinase catalytic subunit beta isoform [K00922; EC 2.7.1.153]
PIK3CD (103917969): phosphatidylinositol 4,5-bisphosphate 3-kinase catalytic subunit delta isoform [K00922; EC 2.7.1.153]
DNM3 (103914098): dynamin-3 [K01528; EC 3.6.5.5]
DNM1 (103915389): LOW QUALITY PROTEIN: dynamin-1 [K01528; EC 3.6.5.5]
CTNNB1 (103914490): catenin beta-1 [K02105]
PIK3R3 (103919124): phosphatidylinositol 3-kinase regulatory subunit gamma [K02649]
PIK3R1 (103919717): phosphatidylinositol 3-kinase regulatory subunit alpha isoform X1 [K02649]
PIK3R2 (103926435): phosphatidylinositol 3-kinase regulatory subunit beta [K02649]
RAC1 (103913498): ras-related C3 botulinum toxin substrate 1 [K04392]
CDC42 (103925407): cell division control protein 42 homolog isoform X1 [K04393]
CRKL (103922609): crk-like protein [K04438]
CRK (103924846): adapter molecule crk [K04438]
RHOA (103925495): transforming protein RhoA [K04513]
CLTA (103923246): clathrin light chain A [K04644]
CLTB (103924917): clathrin light chain B [K04645]
CLTC (103916800): clathrin heavy chain 1 isoform X1 [K04646]
CLTCL1 (103922594): LOW QUALITY PROTEIN: clathrin heavy chain 2 [K04646]
CBL (103921583): LOW QUALITY PROTEIN: E3 ubiquitin-protein ligase CBL [K04707; EC 2.3.2.27]
MET (103916977): hepatocyte growth factor receptor [K05099; EC 2.7.10.1]
CTNNA3 (103918493): catenin alpha-3 [K05691]
CTNNA1 (103921956): catenin alpha-1 [K05691]
CTNNA2 (103923501): catenin alpha-2 isoform X1 [K05691]
ACTB (103913542): actin, cytoplasmic 1 [K05692]
VCL (103915612): vinculin [K05700]
SRC (103912412): proto-oncogene tyrosine-protein kinase Src [K05704; EC 2.7.10.2]
FN1 (103921663): fibronectin [K05717]
ITGB1 (103918264): integrin beta-1 [K05719]
PTK2 (103920642): focal adhesion kinase 1 isoform X1 [K05725; EC 2.7.10.2]
WASF2 (103912774): wiskott-Aldrich syndrome protein family member 2 [K05748]
WASF1 (103918994): wiskott-Aldrich syndrome protein family member 1 [K05753]
ARPC5 (103917495): actin-related protein 2/3 complex subunit 5 [K05754]
ARPC3 (103914553): actin-related protein 2/3 complex subunit 3 [K05756]
ARPC1A (103914104): actin-related protein 2/3 complex subunit 1A [K05757]
ARPC1B (103918799): actin-related protein 2/3 complex subunit 1B [K05757]
ARPC2 (103914267): actin-related protein 2/3 complex subunit 2 [K05758]
PXN (103922638): paxillin isoform X1 [K05760]
103924108: hematopoietic lineage cell-specific protein-like [K06106]
CTTN (103925774): src substrate cortactin isoform X1 [K06106]
ILK (103924867): integrin-linked protein kinase [K06272; EC 2.7.11.1]
CAV1 (103917009): caveolin-1 [K06278]
SHC1 (103922288): SHC-transforming protein 1 [K06279]
103912140: rho-related GTP-binding protein RhoG [K07863]
103923340: rho-related GTP-binding protein RhoG-like [K07863]
GAB1 (103920892): GRB2-associated-binding protein 1 isoform X1 [K09593]
103923971: engulfment and cell motility protein 1-like [K12366]
103923990: engulfment and cell motility protein 1 [K12366]
CAV2 (103917010): caveolin-2 [K12958]
CAV3 (103913591): caveolin-3 [K12959]
DOCK1 (103918635): dedicator of cytokinesis protein 1 [K13708]
MAD2L2 (103917986): mitotic spindle assembly checkpoint protein MAD2B [K13728]
ARHGAP10 (103919919): rho GTPase-activating protein 10 [K13736]
CD2AP (103913257): CD2-associated protein [K13738]
ARHGEF26 (103925306): rho guanine nucleotide exchange factor 26 [K13744]
SEPTIN3 (103915245): septin 3/9/12 [K16938]
SEPTIN9 (103919063): septin 3/9/12 [K16938]
SEPTIN8 (103915804): septin 6/8/11 [K16939]
SEPTIN11 (103916942): septin 6/8/11 [K16939]
SEPTIN6 (103922736): septin 6/8/11 [K16939]
103912321: septin-2 [K16942]
SEPTIN2 (103916225): septin-2 [K16942]
ACTR2 (103917830): actin-related protein 2 [K17260]
SHC2 (103923470): SHC-transforming protein 2 [K17447]
SHC3 (103921606): SHC-transforming protein 3 [K17448]
SHC4 (103922748): SHC-transforming protein 4 [K17449]
ACTR3B (103915636): actin-related protein 3B [K18584]
103918500: actin-related protein 3 [K18584]
ELMO2 (103921868): engulfment and cell motility protein 2 isoform X1 [K18985]
ELMO3 (103913421): engulfment and cell motility protein 3 [K19241]
DNM2 (103914840): dynamin-2 [K23484; EC 3.6.5.5]
WASL (103923835): neural Wiskott-Aldrich syndrome protein [K23612]
